A KEGG organism pathway
Organism: Thermobispora bispora (Prokaryotes > Bacteria > Actinomycetota > Thermobispora)
Derived from the reference map by orthology, which does not show that the pathway is active here.

Reaction sequence 1:
(1) Pyruvate + Thiamin diphosphate => 2-(alpha-Hydroxyethyl)thiamine diphosphate. Pyruvate + Thiamin diphosphate <=> 2-(alpha-Hydroxyethyl)thiamine diphosphate + CO2 (R00014, EC 1.2.4.1). Catalysed by pyruvate dehydrogenase E1 component: Tbis_2360.
(2) 2-(alpha-Hydroxyethyl)thiamine diphosphate + Enzyme N6-(lipoyl)lysine <=> [Dihydrolipoyllysine-residue acetyltransferase] S-acetyldihydrolipoyllysine + Thiamin diphosphate (R03270, EC 1.2.4.1). Catalysed by pyruvate dehydrogenase E1 component: Tbis_2360.
(3) [Dihydrolipoyllysine-residue acetyltransferase] S-acetyldihydrolipoyllysine <=> Acetyl-CoA + Enzyme N6-(dihydrolipoyl)lysine. Acetyl-CoA + Enzyme N6-(dihydrolipoyl)lysine <=> CoA + [Dihydrolipoyllysine-residue acetyltransferase] S-acetyldihydrolipoyllysine (R02569, EC 2.3.1.12). Catalysed by pyruvate dehydrogenase E2 component (dihydrolipoyllysine-residue acetyltransferase): Tbis_1269.
* Alternative to steps 1-3: Pyruvate => Acetyl-CoA. Pyruvate + CoA + NAD+ <=> Acetyl-CoA + CO2 + NADH + H+ (R00209, EC 1.2.1.104). Catalysed by pyruvate dehydrogenase E1 component: Tbis_2360; dihydrolipoyl dehydrogenase: Tbis_1270; pyruvate dehydrogenase E2 component (dihydrolipoyllysine-residue acetyltransferase): Tbis_1269. Alternatively: 2 Reduced ferredoxin + Acetyl-CoA + CO2 + 2 H+ <=> 2 Oxidized ferredoxin + Pyruvate + CoA (R01196, EC 1.2.7.11). Catalysed by 2-oxoglutarate/2-oxoacid ferredoxin oxidoreductase subunit alpha: Tbis_0314; 2-oxoglutarate/2-oxoacid ferredoxin oxidoreductase subunit beta: Tbis_0313.
(4) Enzyme N6-(dihydrolipoyl)lysine <=> Enzyme N6-(lipoyl)lysine. Enzyme N6-(dihydrolipoyl)lysine + NAD+ <=> Enzyme N6-(lipoyl)lysine + NADH + H+ (R07618, EC 1.8.1.4). Catalysed by dihydrolipoyl dehydrogenase: Tbis_1270.

Reaction sequence 2:
(1) Acetyl-CoA <=> Acetyl phosphate. Acetyl-CoA + Orthophosphate <=> CoA + Acetyl phosphate (R00230, EC 2.3.1.8). Catalysed by phosphate acetyltransferase: Tbis_1220.
(2) Acetyl phosphate <=> Acetate. ATP + Acetate <=> ADP + Acetyl phosphate (R00315, EC 2.7.2.1). Catalysed by acetate kinase: Tbis_1221.

Reaction sequence 3:
(1) Phosphoenolpyruvate + CO2 => Oxaloacetate. Orthophosphate + Oxaloacetate <=> H2O + Phosphoenolpyruvate + CO2 (R00345, EC 4.1.1.31). Catalysed by phosphoenolpyruvate carboxylase: Tbis_0701.
(2) Oxaloacetate <=> (S)-Malate. (S)-Malate + NAD+ <=> Oxaloacetate + NADH + H+ (R00342, EC 1.1.1.37). Catalysed by malate dehydrogenase: Tbis_2659.

Further reactions:
* Pyruvate <=> Phosphoenolpyruvate. ATP + Pyruvate + Orthophosphate <=> AMP + Phosphoenolpyruvate + Diphosphate (R00206, EC 2.7.9.1). Catalysed by pyruvate, orthophosphate dikinase: Tbis_1184.
* Phosphoenolpyruvate => Pyruvate. ATP + Pyruvate <=> ADP + Phosphoenolpyruvate (R00200, EC 2.7.1.40). Catalysed by pyruvate kinase: Tbis_1461.
* Acetyl phosphate => Acetate. Acetyl phosphate + H2O <=> Acetate + Orthophosphate (R00317, EC 3.6.1.7). Catalysed by acylphosphatase: Tbis_2778.
* Acetate <=> Acetyl-CoA. ATP + Acetate + CoA <=> ADP + Acetyl-CoA + Orthophosphate (R00229, EC 6.2.1.13). Catalysed by acetate---CoA ligase (ADP-forming): Tbis_1585.
* Acetate <=> Acetyl adenylate. ATP + Acetate <=> Diphosphate + Acetyl adenylate (R00316, EC 6.2.1.1). Catalysed by acetyl-CoA synthetase: Tbis_0211, Tbis_1619.
* Acetyl adenylate <=> Acetyl-CoA. Acetyl adenylate + CoA <=> AMP + Acetyl-CoA (R00236, EC 6.2.1.1). Catalysed by acetyl-CoA synthetase: Tbis_0211, Tbis_1619.
* Acetyl-CoA => Acetoacetyl-CoA. 2 Acetyl-CoA <=> CoA + Acetoacetyl-CoA (R00238, EC 2.3.1.9). Catalysed by acetyl-CoA C-acetyltransferase: Tbis_0433, Tbis_0531, Tbis_0917, Tbis_1802, Tbis_3121.
* Acetyl-CoA => (S)-Malate. (S)-Malate + CoA <=> Acetyl-CoA + H2O + Glyoxylate (R00472, EC 2.3.3.9). Catalysed by malate synthase: Tbis_1139.
* (S)-Malate <=> Pyruvate. (S)-Malate + NAD+ <=> Pyruvate + CO2 + NADH + H+ (R00214, EC 1.1.1.38). Catalysed by malate dehydrogenase (oxaloacetate-decarboxylating): Tbis_0923, Tbis_2900.
* Acetyl-CoA => Malonyl-CoA. ATP + Acetyl-CoA + HCO3- <=> ADP + Orthophosphate + Malonyl-CoA (R00742, EC 6.4.1.2). Catalysed by acetyl-CoA carboxylase biotin carboxyl carrier protein: Tbis_2917; acetyl-CoA/propionyl-CoA/long-chain acyl-CoA carboxylase, biotin carboxylase, biotin carboxyl carrier protein: Tbis_0691; acetyl-CoA/propionyl-CoA carboxylase carboxyl transferase subunit: Tbis_2373.
* Acetyl-CoA => alpha-Isopropylmalate. alpha-Isopropylmalate + CoA <=> Acetyl-CoA + 3-Methyl-2-oxobutanoic acid + H2O (R01213, EC 2.3.3.13). Catalysed by 2-isopropylmalate synthase: Tbis_1165, Tbis_2809.
* Phosphoenolpyruvate => Pyruvate. Nucleoside triphosphate + Pyruvate <=> NDP + Phosphoenolpyruvate (R02320, EC 2.7.1.40). Catalysed by pyruvate kinase: Tbis_1461.
* Oxaloacetate <=> Phosphoenolpyruvate. GTP + Oxaloacetate <=> GDP + Phosphoenolpyruvate + CO2 (R00431, EC 4.1.1.32). Catalysed by phosphoenolpyruvate carboxykinase (GTP): Tbis_3094.
* Oxaloacetate <=> Phosphoenolpyruvate. ITP + Oxaloacetate <=> IDP + Phosphoenolpyruvate + CO2 (R00726, EC 4.1.1.32). Catalysed by phosphoenolpyruvate carboxykinase (GTP): Tbis_3094.
* (S)-Malate <=> Fumarate. (S)-Malate <=> Fumarate + H2O (R01082, EC 4.2.1.2). Catalysed by fumarate hydratase, class I: Tbis_3082; fumarate hydratase, class II: Tbis_3085.
* Acetaldehyde <=> Acetate. Acetaldehyde + NAD+ + H2O <=> Acetate + NADH + H+ (R00710, EC 1.2.1.3). Catalysed by aldehyde dehydrogenase (NAD+): Tbis_0364, Tbis_2533.
* Ethanol <=> Acetaldehyde. Ethanol + NAD+ <=> Acetaldehyde + NADH + H+ (R00754, EC 1.1.1.1). Catalysed by S-(hydroxymethyl)glutathione dehydrogenase / alcohol dehydrogenase: Tbis_2878; alcohol dehydrogenase, propanol-preferring: Tbis_2709.
* (R)-S-Lactoylglutathione => (R)-Lactate. (R)-S-Lactoylglutathione + H2O <=> Glutathione + (R)-Lactate (R01736, EC 3.1.2.6). Catalysed by hydroxyacylglutathione hydrolase: Tbis_1215, Tbis_2055.

The pathway described above: Pyruvate metabolism - Thermobispora bispora
KEGG pathway tbi00620
Class: Metabolism > Carbohydrate metabolism

Modules complete in this genome:
* Phosphate acetyltransferase-acetate kinase pathway, acetyl-CoA => acetate (M00579)
* CAM (Crassulacean acid metabolism), dark (M00168)
* Pyruvate oxidation, pyruvate => acetyl-CoA (M00307)
